Organism: Legionella maceachernii. Proteins placed by automatic annotation (unreviewed entries).

Sub-pathway: glycine from L-threonine
Step 1 of 2: L-threonine 3-dehydrogenase (EC 1.1.1.103). Genes: tdh (Lmac_0411, A0A0W0WFI2)
  L-threonine + NAD(+) = (2S)-2-amino-3-oxobutanoate + NADH + H(+) [RHEA:13161]
Step 2 of 2: glycine C-acetyltransferase (EC 2.3.1.29). Genes: kbl (Lmac_0410, A0A0W0WFU4)
  glycine + acetyl-CoA = (2S)-2-amino-3-oxobutanoate + CoA [RHEA:20736]

Pathway: L-threonine degradation via oxydo-reductase pathway (amino-acid degradation) in Legionella maceachernii.
